MapMan bin: Phytohormone action > strigolactone > biosynthesis > oxidoreductase (LBO)
Species: Spirodela polyrhiza
Database: MapMan bin assignment (MapMan store resource 545)
Identifier: 11.9.1.5
Parent bin: Phytohormone action > strigolactone > biosynthesis

Genes assigned to this bin (1):
- spipo3g0039500
